Organism: Galdieria sulphuraria
Source: MapMan bin assignment (Mercator4 X4, Ensembl Plants 39)

Aminoalcohol phosphotransferase (2):
Gasu_08520, Gasu_53390

MapMan bin: Lipid metabolism > glycerolipid synthesis > phosphatidylethanolamine > CDP-ethanolamine pathway
Identifier: 5.2.2.1
Parent bin: Lipid metabolism > glycerolipid synthesis > phosphatidylethanolamine
Child terms with annotated genes: Lipid metabolism > glycerolipid synthesis > phosphatidylethanolamine > CDP-ethanolamine pathway > aminoalcohol phosphotransferase (2)
